A KEGG organism pathway
Organism: Skermanella cutis (Prokaryotes > Bacteria > Alphaproteobacteria > Skermanella)
Projected from a reference pathway through KEGG orthologs, so not all of it need apply to this organism.

## Reaction sequence 1
1) Choline => Betaine aldehyde. Choline + Acceptor <=> Betaine aldehyde + Reduced acceptor (R01025, EC 1.1.99.1). Catalysed by choline dehydrogenase: betA (IGS68_24845).
2) Betaine aldehyde => Betaine. Betaine aldehyde + NAD+ + H2O <=> Betaine + NADH + 2 H+ (R02565, EC 1.2.1.8). Catalysed by betaine-aldehyde dehydrogenase: betB (IGS68_24850). Alternatively: Betaine aldehyde + NADP+ + H2O <=> Betaine + NADPH + 2 H+ (R02566, EC 1.2.1.8). Catalysed by betaine-aldehyde dehydrogenase: betB.

## Reaction sequence 2 (genes listed for only part of it)
1) Tetrahydrofolate <=> 5,10-Methylenetetrahydrofolate. 5,10-Methylenetetrahydrofolate + Glycine + H2O <=> Tetrahydrofolate + L-Serine (R00945, EC 2.1.2.1). Catalysed by glycine hydroxymethyltransferase: IGS68_23760, IGS68_24790.
2) 5,10-Methylenetetrahydrofolate <=> 5,10-Methenyltetrahydrofolate. 5,10-Methylenetetrahydrofolate + NADP+ <=> 5,10-Methenyltetrahydrofolate + NADPH (R01220, EC 1.5.1.5). Catalysed by methylenetetrahydrofolate dehydrogenase (NADP+) / methenyltetrahydrofolate cyclohydrolase: folD (IGS68_25225).
3) 5,10-Methenyltetrahydrofolate <=> 10-Formyltetrahydrofolate. 5,10-Methenyltetrahydrofolate + H2O <=> 10-Formyltetrahydrofolate + H+ (R01655, EC 3.5.4.9). Catalysed by methylenetetrahydrofolate dehydrogenase (NADP+) / methenyltetrahydrofolate cyclohydrolase: folD.
4) 10-Formyltetrahydrofolate <=> Tetrahydrofolate. Reaction R00943. No gene is listed for this step.

## Reaction sequence 3 (genes listed for only part of it)
1) L-Methionine => S-Adenosyl-L-methionine. Orthophosphate + Diphosphate + S-Adenosyl-L-methionine <=> ATP + L-Methionine + H2O (R00177, EC 2.5.1.6). Catalysed by S-adenosylmethionine synthetase: IGS68_26000.
2) S-Adenosyl-L-methionine => S-Adenosyl-L-homocysteine. S-Adenosyl-L-methionine + DNA cytosine <=> S-Adenosyl-L-homocysteine + 5-Methylcytosine in DNA (R04858, EC 2.1.1.37). Catalysed by DNA (cytosine-5)-methyltransferase 1: IGS68_00660, IGS68_00700, IGS68_00705.
3) S-Adenosyl-L-homocysteine => L-Homocysteine. S-Adenosyl-L-homocysteine + H2O <=> Adenosine + L-Homocysteine (R00192, EC 3.13.2.1). Catalysed by adenosylhomocysteinase: IGS68_14825.
4) L-Serine + L-Homocysteine => L-Cystathionine. Reaction R01290. No gene is listed for this step.

## Further reactions
- 5-Methyltetrahydrofolate <=> Tetrahydrofolate. 5-Methyltetrahydrofolate + L-Homocysteine <=> Tetrahydrofolate + L-Methionine (R00946, EC 2.1.1.13). Catalysed by 5-methyltetrahydrofolate--homocysteine methyltransferase: metH (IGS68_20775).
- Tetrahydrofolate <=> 5,10-Methylenetetrahydrofolate. [Protein]-S8-aminomethyldihydrolipoyllysine + Tetrahydrofolate <=> Dihydrolipoylprotein + 5,10-Methylenetetrahydrofolate + Ammonia (R04125, EC 2.1.2.10). Catalysed by glycine cleavage system T protein (aminomethyltransferase): gcvT (IGS68_23215).
- 5,10-Methylenetetrahydrofolate <=> Tetrahydrofolate. 5,10-Methylenetetrahydrofolate + dUMP + NADPH + H+ <=> Tetrahydrofolate + dTMP + NADP+ (R06613, EC 2.1.1.148). Catalysed by thymidylate synthase (FAD): IGS68_03750.
- 5,10-Methylenetetrahydrofolate => 5-Methyltetrahydrofolate. 5-Methyltetrahydrofolate + NAD+ <=> 5,10-Methylenetetrahydrofolate + NADH + H+ (R07168, EC 1.5.1.54). Catalysed by methylenetetrahydrofolate reductase (NADH): metF (IGS68_20770).
- 5,10-Methenyltetrahydrofolate => Folinic acid. Folinic acid <=> 5,10-Methenyltetrahydrofolate + H2O (R02300, EC 2.1.2.10). Catalysed by glycine cleavage system T protein (aminomethyltransferase): gcvT.
- Folinic acid => 5,10-Methenyltetrahydrofolate. ATP + Folinic acid + H+ <=> ADP + Orthophosphate + 5,10-Methenyltetrahydrofolate (R02301, EC 6.3.3.2). Catalysed by 5-formyltetrahydrofolate cyclo-ligase: IGS68_15410.
- 5,10-Methenyltetrahydrofolate => Tetrahydrofolate. 5'-Phosphoribosylglycinamide + 5,10-Methenyltetrahydrofolate + H2O <=> 5'-Phosphoribosyl-N-formylglycinamide + Tetrahydrofolate (R04326, EC 2.1.2.2). Catalysed by phosphoribosylglycinamide formyltransferase 1: IGS68_18450.
- 10-Formyltetrahydrofolate => Tetrahydrofolate. 10-Formyltetrahydrofolate + H2O <=> Formate + Tetrahydrofolate (R00944, EC 3.5.1.10). Catalysed by formyltetrahydrofolate deformylase: purU (IGS68_07415), purU (IGS68_28110).
- 10-Formyltetrahydrofolate <=> Tetrahydrofolate. 10-Formyltetrahydrofolate + 5'-Phosphoribosylglycinamide <=> Tetrahydrofolate + 5'-Phosphoribosyl-N-formylglycinamide (R04325, EC 2.1.2.2). Catalysed by phosphoribosylglycinamide formyltransferase 1: IGS68_18450.
- 10-Formyltetrahydrofolate <=> Tetrahydrofolate. 10-Formyltetrahydrofolate + 1-(5'-Phosphoribosyl)-5-amino-4-imidazolecarboxamide <=> Tetrahydrofolate + 1-(5'-Phosphoribosyl)-5-formamido-4-imidazolecarboxamide (R04560, EC 2.1.2.3). Catalysed by phosphoribosylaminoimidazolecarboxamide formyltransferase / IMP cyclohydrolase: purH (IGS68_27320).

## Other genes on the map
- gcvPA (IGS68_23205): aminomethyl-transferring glycine dehydrogenase subunit GcvPA [K00282; EC 1.4.4.2]
- gcvPB (IGS68_23200): aminomethyl-transferring glycine dehydrogenase subunit GcvPB [K00283; EC 1.4.4.2]
- lpdA (IGS68_12500): dihydrolipoyl dehydrogenase [K00382; EC 1.8.1.4]
- IGS68_23495: dihydrolipoyl dehydrogenase [K00382; EC 1.8.1.4]
- gcvH (IGS68_23210): glycine cleavage system protein GcvH [K02437]

The pathway described above: One carbon pool by folate - Skermanella cutis
KEGG pathway skt00670
Class: Metabolism > Metabolism of cofactors and vitamins

## Modules complete in this genome
- Betaine biosynthesis, choline => betaine (M00555)
- Glycine cleavage system (M00621)
